(R,R)-butane-2,3-diol biosynthesis in Fusarium circinatum

Class: Polyol metabolism. Proteins placed by automatic annotation (unreviewed entries).

Sub-pathway: (R,R)-butane-2,3-diol from pyruvate
Step 2 of 3: acetolactate decarboxylase (EC 4.1.1.5). Genes: FCIRC_1318 (A0A8H5UKE0)
  (2S)-2-acetolactate + H(+) = (R)-acetoin + CO2 [RHEA:21580]
